Coenzyme A biosynthesis in Xanthomonas hyacinthi

Class: Cofactor biosynthesis. Proteins placed by automatic annotation (unreviewed entries).

Sub-pathway: CoA from (R)-pantothenate
Step 1 of 5: pantothenate kinase (EC 2.7.1.33). Genes: coaX (XhyaCFBP1156_07725, A0A2S7EY77)
  (R)-pantothenate + ATP = (R)-4'-phosphopantothenate + ADP + H(+) [RHEA:16373]
Step 3 of 5: phosphopantothenoylcysteine decarboxylase (EC 4.1.1.36); phosphopantothenate--cysteine ligase (CTP) (EC 6.3.2.5). Genes: coaBC (XhyaCFBP1156_17820, A0A2S7ERL6)
  N-[(R)-4-phosphopantothenoyl]-L-cysteine + H(+) = (R)-4'-phosphopantetheine + CO2 [RHEA:16793]
  (R)-4'-phosphopantothenate + L-cysteine + CTP = N-[(R)-4-phosphopantothenoyl]-L-cysteine + CMP + diphosphate + H(+) [RHEA:19397]
Step 4 of 5: pantetheine-phosphate adenylyltransferase (EC 2.7.7.3). Genes: coaD (XhyaCFBP1156_14120, A0A2S7EU18)
  (R)-4'-phosphopantetheine + ATP + H(+) = 3'-dephospho-CoA + diphosphate [RHEA:19801]
Step 5 of 5: dephospho-CoA kinase (EC 2.7.1.24). Genes: coaE (XhyaCFBP1156_01350, A0A2S7F304)
  3'-dephospho-CoA + ATP = ADP + CoA + H(+) [RHEA:18245]
